A KEGG organism pathway
Organism: Corynebacterium camporealensis (Prokaryotes > Bacteria > Actinomycetota > Corynebacterium)
Genes are placed on KEGG's reference pathway by orthology. The organism may not use every step.

[Reaction sequence 1]
1. Pyruvate => (S)-2-Acetolactate. (S)-2-Acetolactate + CO2 <=> 2 Pyruvate (R00226, EC 2.2.1.6). Catalysed by acetolactate synthase I/II/III large subunit: ilvB (UL81_05240); acetolactate synthase I/III small subunit: ilvH (UL81_05245).
2. (S)-2-Acetolactate <=> 3-Hydroxy-3-methyl-2-oxobutanoic acid (R05071, EC 1.1.1.86). Catalysed by ketol-acid reductoisomerase: ilvC (UL81_05250).
3. 3-Hydroxy-3-methyl-2-oxobutanoic acid <=> (R)-2,3-Dihydroxy-3-methylbutanoate. (R)-2,3-Dihydroxy-3-methylbutanoate + NADP+ <=> 3-Hydroxy-3-methyl-2-oxobutanoic acid + NADPH + H+ (R04440, EC 1.1.1.86). Catalysed by ketol-acid reductoisomerase: ilvC.
* Alternative to steps 2-3: (S)-2-Acetolactate => (R)-2,3-Dihydroxy-3-methylbutanoate. (R)-2,3-Dihydroxy-3-methylbutanoate + NADP+ <=> (S)-2-Acetolactate + NADPH + H+ (R04439, EC 1.1.1.86). Catalysed by ketol-acid reductoisomerase: ilvC.
4. (R)-2,3-Dihydroxy-3-methylbutanoate => 3-Methyl-2-oxobutanoic acid. (R)-2,3-Dihydroxy-3-methylbutanoate <=> 3-Methyl-2-oxobutanoic acid + H2O (R04441, EC 4.2.1.9). Catalysed by dihydroxy-acid dehydratase: ilvD (UL81_05230).
5. 3-Methyl-2-oxobutanoic acid => L-Valine. L-Valine + 2-Oxoglutarate <=> 3-Methyl-2-oxobutanoic acid + L-Glutamate (R01214, EC 2.6.1.42). Catalysed by branched-chain amino acid aminotransferase: ilvE (UL81_07995).
6. New starting compound: 2-Oxobutanoate => (S)-2-Aceto-2-hydroxybutanoate. Pyruvate + 2-Oxobutanoate <=> (S)-2-Aceto-2-hydroxybutanoate + CO2 (R08648, EC 2.2.1.6). Catalysed by acetolactate synthase I/II/III large subunit: ilvB; acetolactate synthase I/III small subunit: ilvH.
7. (S)-2-Aceto-2-hydroxybutanoate <=> (R)-3-Hydroxy-3-methyl-2-oxopentanoate (R05069, EC 1.1.1.86). Catalysed by ketol-acid reductoisomerase: ilvC.
8. (R)-3-Hydroxy-3-methyl-2-oxopentanoate <=> (R)-2,3-Dihydroxy-3-methylpentanoate. (R)-2,3-Dihydroxy-3-methylpentanoate + NADP+ <=> (R)-3-Hydroxy-3-methyl-2-oxopentanoate + NADPH + H+ (R05068, EC 1.1.1.86). Catalysed by ketol-acid reductoisomerase: ilvC.
9. (R)-2,3-Dihydroxy-3-methylpentanoate => (S)-3-Methyl-2-oxopentanoic acid. (R)-2,3-Dihydroxy-3-methylpentanoate <=> (S)-3-Methyl-2-oxopentanoic acid + H2O (R05070, EC 4.2.1.9). Catalysed by dihydroxy-acid dehydratase: ilvD.
10. (S)-3-Methyl-2-oxopentanoic acid => L-Isoleucine. L-Isoleucine + 2-Oxoglutarate <=> (S)-3-Methyl-2-oxopentanoic acid + L-Glutamate (R02199, EC 2.6.1.42). Catalysed by branched-chain amino acid aminotransferase: ilvE.

[Reaction sequence 2]
1. 3-Methyl-2-oxobutanoic acid + Acetyl-CoA => alpha-Isopropylmalate. alpha-Isopropylmalate + CoA <=> Acetyl-CoA + 3-Methyl-2-oxobutanoic acid + H2O (R01213, EC 2.3.3.13). Catalysed by 2-isopropylmalate synthase: leuA (UL81_00840).
2. alpha-Isopropylmalate <=> (2R,3S)-3-Isopropylmalate. alpha-Isopropylmalate <=> 2-Isopropylmaleate + H2O (R03968, EC 4.2.1.33). Catalysed by 3-isopropylmalate/(R)-2-methylmalate dehydratase large subunit: leuC (UL81_05385); 3-isopropylmalate/(R)-2-methylmalate dehydratase small subunit: leuD (UL81_05390). Then: (2R,3S)-3-Isopropylmalate <=> 2-Isopropylmaleate + H2O (R04001, EC 4.2.1.33). Catalysed by 3-isopropylmalate/(R)-2-methylmalate dehydratase large subunit: leuC; 3-isopropylmalate/(R)-2-methylmalate dehydratase small subunit: leuD.
3. (2R,3S)-3-Isopropylmalate => 4-Methyl-2-oxopentanoate. (2R,3S)-3-Isopropylmalate + NAD+ <=> (2S)-2-Isopropyl-3-oxosuccinate + NADH + H+ (R04426, EC 1.1.1.85). Catalysed by 3-isopropylmalate dehydrogenase: leuB (UL81_05305). Then: 4-Methyl-2-oxopentanoate + CO2 <=> (2S)-2-Isopropyl-3-oxosuccinate (R01652). Non-enzymatic.

[Reaction sequence 3 (genes listed for only part of it)]
1. Pyruvate => (R)-2-Methylmalate. Reaction R07399. No gene is listed for this step.
2. (R)-2-Methylmalate => 2-Methylmaleate. (R)-2-Methylmalate <=> 2-Methylmaleate + H2O (R03896, EC 4.2.1.35). Catalysed by 3-isopropylmalate/(R)-2-methylmalate dehydratase large subunit: leuC; 3-isopropylmalate/(R)-2-methylmalate dehydratase small subunit: leuD.
3. 2-Methylmaleate => D-erythro-3-Methylmalate. 2-Methylmaleate + H2O <=> D-erythro-3-Methylmalate (R03898, EC 4.2.1.35). Catalysed by 3-isopropylmalate/(R)-2-methylmalate dehydratase large subunit: leuC; 3-isopropylmalate/(R)-2-methylmalate dehydratase small subunit: leuD.
4. D-erythro-3-Methylmalate => 2-Oxobutanoate. 2-Oxobutanoate + CO2 + NADH + H+ <=> D-erythro-3-Methylmalate + NAD+ (R00994, EC 1.1.1.85). Catalysed by 3-isopropylmalate dehydrogenase: leuB.

[Further reactions]
* L-Threonine => 2-Oxobutanoate. L-Threonine <=> 2-Oxobutanoate + Ammonia (R00996, EC 4.3.1.19). Catalysed by threonine dehydratase: ilvA (UL81_07670).
* 3-Methyl-2-oxobutanoic acid <=> L-Valine. L-Valine + Pyruvate <=> 3-Methyl-2-oxobutanoic acid + L-Alanine (R01215, EC 2.6.1.66). Catalysed by alanine-synthesizing transaminase: UL81_10540, UL81_11015.
* L-Leucine <=> 4-Methyl-2-oxopentanoate. L-Leucine + 2-Oxoglutarate <=> 4-Methyl-2-oxopentanoate + L-Glutamate (R01090, EC 2.6.1.42). Catalysed by branched-chain amino acid aminotransferase: ilvE.

This pathway is Valine, leucine and isoleucine biosynthesis - Corynebacterium camporealensis.
KEGG pathway ccj00290
Class: Metabolism > Amino acid metabolism

[Modules complete in this genome]
* Valine/isoleucine biosynthesis, pyruvate => valine / 2-oxobutanoate => isoleucine (M00019)
* Isoleucine biosynthesis, threonine => 2-oxobutanoate => isoleucine (M00570)
* Leucine biosynthesis, 2-oxoisovalerate => 2-oxoisocaproate (M00432)
